A KEGG organism pathway
Organism: Ornithinimicrobium cryptoxanthini (Prokaryotes > Bacteria > Actinomycetota > Ornithinimicrobium)
Projected from a reference pathway through KEGG orthologs, so not all of it need apply to this organism.

Genes:
  NF557_06585: 3-deoxy-7-phosphoheptulonate synthase class II [K01626; EC 2.5.1.54]
  NF557_08905: 3-deoxy-7-phosphoheptulonate synthase [K01626; EC 2.5.1.54]
  NF557_15150: chorismate-binding protein [K13063; EC 2.6.1.86]
  NF557_08060: extracellular solute-binding protein [K02055]
  NF557_08070: ABC transporter permease [K02053]
  NF557_08065: ABC transporter permease [K02054]
  NF557_08075: ABC transporter ATP-binding protein [K02052]
  NF557_01465: ABC transporter substrate-binding protein [K01999]
  NF557_05110: ABC transporter substrate-binding protein [K01999]
  NF557_07075: substrate-binding domain-containing protein [K01999]
  NF557_09750: ABC transporter substrate-binding protein [K01999]
  NF557_11005: ABC transporter substrate-binding protein [K01999]
  NF557_00250: branched-chain amino acid ABC transporter permease [K01997]
  NF557_01460: branched-chain amino acid ABC transporter permease [K01997]
  NF557_05100: branched-chain amino acid ABC transporter permease [K01997]
  NF557_07090: branched-chain amino acid ABC transporter permease [K01997]
  NF557_09730: branched-chain amino acid ABC transporter permease [K01997]
  NF557_11000: branched-chain amino acid ABC transporter permease [K01997]
  NF557_00245: branched-chain amino acid ABC transporter permease [K01998]
  NF557_01455: branched-chain amino acid ABC transporter permease [K01998]
  NF557_05105: branched-chain amino acid ABC transporter permease [K01998]
  NF557_07095: branched-chain amino acid ABC transporter permease [K01998]
  NF557_09735: branched-chain amino acid ABC transporter permease [K01998]
  NF557_10995: branched-chain amino acid ABC transporter ATP-binding protein/permease [K01995]
  NF557_00260: ABC transporter ATP-binding protein [K01995]
  NF557_01475: ABC transporter ATP-binding protein [K01995]
  NF557_05085: ABC transporter ATP-binding protein [K01995]
  NF557_07080: ABC transporter ATP-binding protein [K01995]
  NF557_09740: ABC transporter ATP-binding protein [K01995]
  NF557_00265: ABC transporter ATP-binding protein [K01996]
  NF557_01470: ABC transporter ATP-binding protein [K01996]
  NF557_05115: ABC transporter ATP-binding protein [K01996]
  NF557_07085: ABC transporter ATP-binding protein [K01996]
  NF557_09745: ABC transporter ATP-binding protein [K01996]
  NF557_10990: ABC transporter ATP-binding protein [K01996]
  NF557_00255: AMP-binding protein [K01897; EC 6.2.1.3]
  NF557_02540: long-chain fatty acid--CoA ligase [K01897; EC 6.2.1.3]
  NF557_05095: AMP-binding protein [K01897; EC 6.2.1.3]
  NF557_06525: AMP-dependent synthetase/ligase [K01897; EC 6.2.1.3]
  NF557_10895: long-chain fatty acid--CoA ligase [K01897; EC 6.2.1.3]
  NF557_01715: Crp/Fnr family transcriptional regulator [K10914]
  NF557_04570: DMT family transporter [K09936]
  NF557_08940: ABC transporter substrate-binding protein [K15580]
  NF557_08945: ABC transporter permease [K15581]
  NF557_08950: ABC transporter permease [K15582]
  NF557_05530: ABC transporter ATP-binding protein [K15583]
  NF557_08955: ABC transporter ATP-binding protein [K10823]
  NF557_05525: ABC transporter ATP-binding protein [K10823]
  NF557_00945: ABC transporter substrate-binding protein [K02035]
  NF557_04035: ABC transporter substrate-binding protein [K02035]
  NF557_05545: ABC transporter substrate-binding protein [K02035]
  NF557_09870: ABC transporter substrate-binding protein [K02035]
  NF557_00950: ABC transporter permease [K02033]
  NF557_03435: ABC transporter permease [K02033]
  NF557_04030: ABC transporter permease [K02033]
  NF557_05540: ABC transporter permease [K02033]
  NF557_00955: ABC transporter permease [K02034]
  NF557_04025: ABC transporter permease [K02034]
  NF557_05535: ABC transporter permease [K02034]
  NF557_00960: ABC transporter ATP-binding protein [K02031]
  NF557_04020: ABC transporter ATP-binding protein [K02031]
  NF557_09855: ABC transporter ATP-binding protein [K02031]
  NF557_03445: ATP-binding cassette domain-containing protein [K02032]
  NF557_04015: ATP-binding cassette domain-containing protein [K02032]
  NF557_02780: YidC/Oxa1 family membrane protein insertase [K03217]
  yidC (NF557_17475): membrane protein insertase YidC [K03217]
  secE (NF557_03510): preprotein translocase subunit SecE [K03073]
  secG (NF557_09635): preprotein translocase subunit SecG [K03075]
  secY (NF557_03695): preprotein translocase subunit SecY [K03076]
  yajC (NF557_08295): preprotein translocase subunit YajC [K03210]
  secA (NF557_11675): preprotein translocase subunit SecA [K03070; EC 7.4.2.8]
  ftsY (NF557_11250): signal recognition particle-docking protein FtsY [K03110]
  ffh (NF557_11240): signal recognition particle protein [K03106; EC 3.6.5.4]

This pathway is Quorum sensing - Ornithinimicrobium cryptoxanthini.
KEGG pathway ocp02024
Class: Cellular Processes > Cellular community - prokaryotes

Quorum sensing (QS) is a regulatory system that allows bacteria to share information about cell density and adjust gene expression accordingly. All QS bacteria produce and release chemical signal molecules called autoinducers (AIs) that increase in concentration as a function of cell density. The most commonly studied AIs belong to one of the following three categories: acylated homoserine lactones, also referred to as AI-1, used by Gram-negative bacteria; peptide signals, used by Gram-positive bacteria; and AI-2, used by both Gram-negative and Gram-positive bacteria. QS can be divided into at least 4 steps: production of AIs by the bacterial cell; release of AIs, either actively or passively, into the surrounding environment; recognition of AIs by specific receptors; and leading to changes in gene regulation once they exceed a threshold concentration. The processes controlled by QS include virulence, competence, conjugation, antibiotic production, motility, sporulation, and biofilm formation.
